Protein modification > phosphorylation > protein serine/threonine phosphatase superfamily > PPP Fe-Zn-dependent phosphatase families > PPKL-class phosphatase (BSU/BSL)
Oropetium thomaeum, MapMan bin assignment (PLAZA 5.0)

Identifier: 18.4.25.1.7
Parent bin: Protein modification > phosphorylation > protein serine/threonine phosphatase superfamily > PPP Fe-Zn-dependent phosphatase families

Genes assigned to this bin (3):
- Ot_Chr10_gn30031
- Ot_Chr4_gn35531
- Ot_Chr5_g15510
